Fatty acid beta-oxidation in Dyadobacter frigoris

Class: Lipid metabolism. Proteins placed by automatic annotation (unreviewed entries).

Member: 3-hydroxyacyl-CoA dehydrogenase (EC 1.1.1.35). Genes: FDK13_16425 (A0A4U6D4X5)
  a (3S)-3-hydroxyacyl-CoA + NAD(+) = a 3-oxoacyl-CoA + NADH + H(+) [RHEA:22432]
Other members. Genes: FDK13_04525 (A0A4U6D8N7)
